EMBL GEMs Litoreibacter albidus DSM 26922: Lysine metabolism
Organism: Litoreibacter albidus DSM 26922
6 reactions and 7 genes.
The model file names no subsystems; reactions are grouped by the subsystem or pathway that their identifiers have in BiGG, VMH, KEGG or MetaCyc, so a group may be only a fragment of its pathway.

- L-Lysine + O2 => CO2 + H+ + H2O + 5-Aminopentanamide in the cytosol. Lysine oxygenase (EC 1.13.12.2), encoded by WP_089947922.1.
- H2O + 5-Aminopentanamide => 5-Aminopentanoate + Ammonia in the cytosol. APENTAMAH (EC 3.5.1.30), encoded by WP_089947921.1.
- 2-Oxoglutarate + 5-Aminopentanoate <=> L-Glutamate + 5-Oxopentanoate in the cytosol. 5-aminopentanoate:2-oxoglutarate aminotransferase (EC 2.6.1.48), no gene assigned.
- H2O + Nicotinamide adenine dinucleotide + 5-Oxopentanoate => 2 H+ + Nicotinamide adenine dinucleotide - reduced + Glutarate in the cytosol. Glutarate-semialdehyde:NAD+ oxidoreductase (EC 1.2.1.20), encoded by WP_089945099.1 or WP_089947570.1 or WP_089947592.1.
- ATP + Coenzyme A + Glutarate => ADP + Phosphate + Glutaryl-CoA in the cytosol. Glutaryl-CoA synthetase (EC 6.2.1.6), encoded by WP_089947339.1.
- Flavin adenine dinucleotide oxidized + H+ + Glutaryl-CoA => Crotonoyl-CoA + CO2 + Flavin adenine dinucleotide reduced in the cytosol. Glutaryl-CoA dehydrogenase (citosol) (EC 1.3.99.7), encoded by WP_089946856.1.